GMP biosynthesis in Trichosporon asahii var. asahii CBS 8904

Class: Purine metabolism. Proteins placed by automatic annotation (unreviewed entries).

Sub-pathway: GMP from XMP (L-Gln route)
Step 1 of 1: GMP synthase (glutamine-hydrolyzing) (EC 6.3.5.2). Genes: A1Q2_04052 (K1VLU4)
  XMP + L-glutamine + ATP + H2O = GMP + L-glutamate + AMP + diphosphate + 2 H(+) [RHEA:11680]
